Selenocysteinyl-tRNA(Sec) biosynthesis in Congregibacter litoralis KT71

Class: Aminoacyl-tRNA biosynthesis. Proteins placed by automatic annotation (unreviewed entries).

Sub-pathway: L-seryl-tRNA(Sec) from L-serine and tRNA(Sec)
Step 1 of 1: serine--tRNA ligase (EC 6.1.1.11). Genes: serS (KT71_15871, A4A389)
  tRNA(Ser) + L-serine + ATP = L-seryl-tRNA(Ser) + AMP + diphosphate + H(+) [RHEA:12292]
  tRNA(Sec) + L-serine + ATP = L-seryl-tRNA(Sec) + AMP + diphosphate + H(+) [RHEA:42580]
